Polyprenyl Metabolism in Sphingobium lactosutens DS20
Subsystem of EMBL GEMs Sphingobium lactosutens DS20, a genome-scale metabolic model of Sphingobium lactosutens DS20. It holds 3 reactions and 2 genes.
The model file names no subsystems; reactions are grouped by the subsystem or pathway that their identifiers have in BiGG, VMH, KEGG or MetaCyc, so a group may be only a fragment of its pathway.

1. Decaprenyl synthase, EC 2.5.1.91
   Farnesyl diphosphate + 7 Isopentenyl diphosphate -> 7 Diphosphate + All trans Decaprenyl diphosphate  (cytosol)
   Genes: WP_021225278.1

2. Undecaprenyl-diphosphate synthase
   Isopentenyl diphosphate + All trans Decaprenyl diphosphate -> Diphosphate + Undecaprenyl diphosphate  (cytosol)
   Genes: WP_021225278.1

3. 2C-methyl-D-erythritol 2,4 cyclodiphosphate dehydratase
   2-C-methyl-D-erythritol 2,4-cyclodiphosphate + H+ -> 1-hydroxy-2-methyl-2-(E)-butenyl 4-diphosphate + H2O  (cytosol)
   Genes: WP_021226708.1

Genes: WP_021225278.1, WP_021226708.1